# Chlorocyclohexane and chlorobenzene degradation - Burkholderia sp. YI23
KEGG pathway byi00361
Organism: Burkholderia sp. YI23 (Prokaryotes > Bacteria > Betaproteobacteria > Burkholderia)
The steps and any description are KEGG's general ones. This genome's genes are matched to them by orthology.
Class: Metabolism > Xenobiotics biodegradation and metabolism

## Benzene degradation, benzene => catechol (module M00548, complete in this genome)
Step 1: Benzene => Phenol. Benzene + Oxygen + NADH + H+ <=> Phenol + NAD+ + H2O (R10042, EC 1.14.13.244). Catalysed by phenol/toluene 2-monooxygenase (NADH) P3/A3: BYI23_C000540; phenol/toluene 2-monooxygenase (NADH) P1/A1: BYI23_C000560; phenol/toluene 2-monooxygenase (NADH) P2/A2: mmoB_dmpM (BYI23_C000550); phenol/toluene 2-monooxygenase (NADH) P4/A4: BYI23_C000530; phenol/toluene 2-monooxygenase (NADH) P5/A5: BYI23_C000520; phenol/toluene 2-monooxygenase (NADH) P0/A0: BYI23_C000570.
Step 2: Phenol => Catechol. Phenol + Oxygen + NADH + H+ <=> Catechol + NAD+ + H2O (R10043, EC 1.14.13.244). Catalysed by phenol/toluene 2-monooxygenase (NADH) P3/A3: BYI23_C000540; phenol/toluene 2-monooxygenase (NADH) P1/A1: BYI23_C000560; phenol/toluene 2-monooxygenase (NADH) P2/A2: mmoB_dmpM; phenol/toluene 2-monooxygenase (NADH) P4/A4: BYI23_C000530; phenol/toluene 2-monooxygenase (NADH) P5/A5: BYI23_C000520; phenol/toluene 2-monooxygenase (NADH) P0/A0: BYI23_C000570.

## Further reactions
  Chloranil => Tetrachlorohydroquinone. Tetrachlorohydroquinone + NAD+ <=> Chloranil + NADH + H+ (R11585, EC 1.1.1.404). Catalysed by tetrachlorobenzoquinone reductase: BYI23_C004950, BYI23_D008340.
  2-Chloromaleylacetate => 2-Maleylacetate. 2-Chloromaleylacetate + NADH <=> 2-Maleylacetate + NAD+ + Cl- (R05355, EC 1.3.1.32). Catalysed by maleylacetate reductase: BYI23_C010700, BYI23_E003800, BYI23_C005030, BYI23_D015890, BYI23_D005690.
  Benzene-1,2,4-triol => 2-Maleylacetate. Benzene-1,2,4-triol + Oxygen <=> 2-Maleylacetate (R03891, EC 1.13.11.37). Catalysed by hydroxyquinol 1,2-dioxygenase: BYI23_C005020, BYI23_E003790, BYI23_C010690.
  2-Hydroxy-1,4-benzoquinone => Benzene-1,2,4-triol. 2-Hydroxy-1,4-benzoquinone + NADH + H+ <=> Benzene-1,2,4-triol + NAD+ (R05399, EC 1.6.5.7). Catalysed by 2-hydroxy-1,4-benzoquinone reductase: BYI23_B013640.
  2,5-Dichloro-carboxymethylenebut-2-en-4-olide => 2,5-Dichloro-4-oxohex-2-enedioate. 2,5-Dichloro-carboxymethylenebut-2-en-4-olide + H2O <=> 2,5-Dichloro-4-oxohex-2-enedioate (R06835, EC 3.1.1.45). Catalysed by carboxymethylenebutenolidase: BYI23_E002430, BYI23_A020410, BYI23_A027440, BYI23_D011270, BYI23_B011200.
  2,5-Dichloro-4-oxohex-2-enedioate => 2-Chloro-3-oxoadipate. 2,5-Dichloro-4-oxohex-2-enedioate + 2 NADH + 2 H+ <=> 2-Chloro-3-oxoadipate + Hydrochloric acid + 2 NAD+ (R06848, EC 1.3.1.32). Catalysed by maleylacetate reductase: BYI23_C010700, BYI23_E003800, BYI23_C005030, BYI23_D015890, BYI23_D005690.
  Chloroacetic acid => Glycolate. Chloroacetic acid + H2O <=> Glycolate + Hydrochloric acid (R05287, EC 3.8.1.2, 3.8.1.3). Catalysed by 2-haloacid dehalogenase: BYI23_A010250, BYI23_D007210, BYI23_A023270, BYI23_C009250, BYI23_C013070, BYI23_C012870; haloacetate dehalogenase: BYI23_C005070, BYI23_A000720.
  cis-2-Chloro-4-carboxymethylenebut-2-en-1,4-olide => 2-Chloromaleylacetate. cis-2-Chloro-4-carboxymethylenebut-2-en-1,4-olide + H2O <=> 2-Chloromaleylacetate (R05511, EC 3.1.1.45). Catalysed by carboxymethylenebutenolidase: BYI23_E002430, BYI23_A020410, BYI23_A027440, BYI23_D011270, BYI23_B011200.
  trans-4-Carboxymethylenebut-2-en-4-olide => 2-Maleylacetate. trans-4-Carboxymethylenebut-2-en-4-olide + H2O <=> 2-Maleylacetate (R06838, EC 3.1.1.45). Catalysed by carboxymethylenebutenolidase: BYI23_E002430, BYI23_A020410, BYI23_A027440, BYI23_D011270, BYI23_B011200.
  2,4-Dichlorophenol => 3,5-Dichlorocatechol. 2,4-Dichlorophenol + Oxygen + NADPH + H+ <=> 3,5-Dichlorocatechol + NADP+ + H2O (R03997, EC 1.14.13.20). Catalysed by 2,4-dichlorophenol 6-monooxygenase: mhqA (BYI23_F000530), mhqA (BYI23_F000610).
  4-Chlorophenol => 4-Chlorocatechol. 4-Chlorophenol + Oxygen + NADPH + H+ <=> 4-Chlorocatechol + NADP+ + H2O (R05441, EC 1.14.13.20). Catalysed by 2,4-dichlorophenol 6-monooxygenase: mhqA.
  4-Chlorocatechol => 3-Chloro-cis,cis-muconate. 4-Chlorocatechol + Oxygen <=> 3-Chloro-cis,cis-muconate (R04258, EC 1.13.11.1). Catalysed by catechol 1,2-dioxygenase: BYI23_A013710, BYI23_D002140, BYI23_C000510.
  cis-4-Carboxymethylenebut-2-en-4-olide => 2-Maleylacetate. cis-4-Carboxymethylenebut-2-en-4-olide + H2O <=> 2-Maleylacetate (R03893, EC 3.1.1.45). Catalysed by carboxymethylenebutenolidase: BYI23_E002430, BYI23_A020410, BYI23_A027440, BYI23_D011270, BYI23_B011200.
  3-Chloro-cis,cis-muconate => Protoanemonin. 3-Chloro-cis,cis-muconate <=> Protoanemonin + Hydrochloric acid + CO2 (R05390, EC 5.5.1.1). Catalysed by muconate cycloisomerase: BYI23_A013730, BYI23_D002120.
  Protoanemonin => cis-Acetylacrylate. Protoanemonin + H2O <=> cis-Acetylacrylate (R05510, EC 3.1.1.45). Catalysed by carboxymethylenebutenolidase: BYI23_E002430, BYI23_A020410, BYI23_A027440, BYI23_D011270, BYI23_B011200.
  Tetrachlorocatechol => Tetrachloro-cis,cis-muconate. Tetrachlorocatechol + Oxygen <=> Tetrachloro-cis,cis-muconate (R09134, EC 1.13.11.1). Catalysed by catechol 1,2-dioxygenase: BYI23_A013710, BYI23_D002140, BYI23_C000510.
  2,3,5-Trichlorodienelactone => 2,3,5-Trichloromaleylacetate. 2,3,5-Trichlorodienelactone + H2O <=> 2,3,5-Trichloromaleylacetate (R09136, EC 3.1.1.45). Catalysed by carboxymethylenebutenolidase: BYI23_E002430, BYI23_A020410, BYI23_A027440, BYI23_D011270, BYI23_B011200.
  2,3,5-Trichloromaleylacetate => 2,4-Dichloro-3-oxoadipate. 2,3,5-Trichloromaleylacetate + 2 NADH + 2 H+ <=> 2,4-Dichloro-3-oxoadipate + 2 NAD+ + Hydrochloric acid (R09137, EC 1.3.1.32). Catalysed by maleylacetate reductase: BYI23_C010700, BYI23_E003800, BYI23_C005030, BYI23_D015890, BYI23_D005690.
  2,3,5-Trichloromaleylacetate => 2,4-Dichloro-3-oxoadipate. 2,3,5-Trichloromaleylacetate + 2 NADPH + 2 H+ <=> 2,4-Dichloro-3-oxoadipate + 2 NADP+ + Hydrochloric acid (R09138, EC 1.3.1.32). Catalysed by maleylacetate reductase: BYI23_C010700, BYI23_E003800, BYI23_C005030, BYI23_D015890, BYI23_D005690.

## Modules complete in this genome
  Benzene degradation, benzene => catechol (M00548)
